DNA replication - Marilutibacter alkalisoli
KEGG pathway lyj03030
Organism: Marilutibacter alkalisoli (Prokaryotes > Bacteria > other Gammaproteobacteria > Marilutibacter)
The steps and any description are KEGG's general ones. This genome's genes are matched to them by orthology.
Class: Genetic Information Processing > Replication and repair

Genes
- dnaQ (FKV23_10965): DNA polymerase III subunit epsilon [K02342; EC 2.7.7.7]
- FKV23_16720: 3'-5' exonuclease [K02342; EC 2.7.7.7]
- dnaE (FKV23_11555): DNA polymerase III subunit alpha [K02337; EC 2.7.7.7]
- FKV23_10885: DNA polymerase III subunit gamma/tau [K02343; EC 2.7.7.7]
- FKV23_10765: DNA polymerase III subunit delta' [K02341; EC 2.7.7.7]
- FKV23_11650: DNA polymerase III subunit delta [K02340; EC 2.7.7.7]
- FKV23_13615: DNA polymerase III subunit chi [K02339; EC 2.7.7.7]
- dnaN (FKV23_00010): DNA polymerase III subunit beta [K02338; EC 2.7.7.7]
- FKV23_07600: replicative DNA helicase [K02314; EC 5.6.2.3]
- FKV23_01175: DNA primase [K02316; EC 2.7.7.101]
- ssb (FKV23_04225): single-stranded DNA-binding protein [K03111]
- rnhA (FKV23_10970): ribonuclease HI [K03469; EC 3.1.26.4]
- rnhB (FKV23_11545): ribonuclease HII [K03470; EC 3.1.26.4]
- polA (FKV23_15730): DNA polymerase I [K02335; EC 2.7.7.7]
- ligA (FKV23_07230): NAD-dependent DNA ligase LigA [K01972; EC 6.5.1.2]
